A KEGG organism pathway
Organism: Conchiformibius kuhniae (Prokaryotes > Bacteria > Betaproteobacteria > Conchiformibius)
The steps and any description are KEGG's general ones. This genome's genes are matched to them by orthology.

[Reactions]
  L-Serine => O-Acetyl-L-serine. L-Serine + Acetyl-CoA <=> O-Acetyl-L-serine + CoA (R00586, EC 2.3.1.30). Catalysed by serine O-acetyltransferase: cysE (LVJ77_00515).
  O-Succinyl-L-homoserine + Hydrogen sulfide => Succinate + L-Homocysteine. O-Succinyl-L-homoserine + Hydrogen sulfide <=> L-Homocysteine + Succinate (R01288, EC 2.5.1.-). Catalysed by O-succinylhomoserine sulfhydrylase: LVJ77_02420.
  L-Homoserine => O-Succinyl-L-homoserine. Succinyl-CoA + L-Homoserine <=> CoA + O-Succinyl-L-homoserine (R01777, EC 2.3.1.46). Catalysed by homoserine O-acetyltransferase/O-succinyltransferase: LVJ77_00470.

The pathway described above: Sulfur metabolism - Conchiformibius kuhniae
KEGG pathway ckh00920
Class: Metabolism > Energy metabolism

[Modules complete in this genome]
  Cysteine biosynthesis, serine => cysteine (M00021)
